3-deoxy-D-manno-octulosonate biosynthesis in Polymorphum gilvum SL003B-26A1

Class: Carbohydrate biosynthesis. Proteins placed by automatic annotation (unreviewed entries).

Sub-pathway: 3-deoxy-D-manno-octulosonate from D-ribulose 5-phosphate
Step 2 of 3: 3-deoxy-8-phosphooctulonate synthase (EC 2.5.1.55). Genes: kdsA (SL003B_2230, F2IZS9)
  D-arabinose 5-phosphate + phosphoenolpyruvate + H2O = 3-deoxy-alpha-D-manno-2-octulosonate-8-phosphate + phosphate [RHEA:14053]
